Gut microbiome atlas model msp_1873: Ubiquinone and other terpenoid-quinone biosynthesis
Organism: unclassified Clostridiales 2 (metagenomic species pangenome msp_1873)
5 reactions.
The model file names no subsystems; reactions are grouped by the subsystem or pathway that their identifiers have in BiGG, VMH, KEGG or MetaCyc, so a group may be only a fragment of its pathway.

reaction | equation | compartment | EC | gene rule | PMID
L-Tyrosine:2-oxoglutarate aminotransferase | 2-Oxoglutarate + L-Tyrosine <-> L-Glutamate + p-hydroxyphenylpyruvate | cytosol | 2.6.1.1, 2.6.1.1, 2.6.1.9, 2.6.1.5, 2.6.1.57, 2.6.1.9 | - | -
4-Hydroxyphenylpyruvate:oxygen oxidoreductase | O2 + p-hydroxyphenylpyruvate -> CO2 + Homogentisate | cytosol | 1.13.11.27 | - | -
rxn03397 | S-Adenosyl-L-methionine + 2-Octaprenyl-6-methoxy-1,4-benzoquinone -> S-Adenosyl-homocysteine + H+ + 2-Octaprenyl-3-methyl-6-methoxy-1,4-benzoquinone | cytosol | 2.1.1.- | - | -
rxn04674 | S-Adenosyl-L-methionine + Demethylphylloquinone -> S-Adenosyl-homocysteine + H+ + Vitamin K1 | cytosol | 2.1.1.- | - | -
s-adenosylmethione:2-demethylmenaquinol methyltransferase | S-Adenosyl-L-methionine + H+ + 2dmmq7 -> S-Adenosyl-homocysteine + mql7 | cytosol | 2.1.1.- | - | -